Organism: Allobranchiibius huperziae. Proteins placed by automatic annotation (unreviewed entries).

Other members. Genes: pup (HNR15_001602, A0A853DF88), prcA (HNR15_001604, A0A853DIN0), prcB (HNR15_001603, A0A853DIU4), pafA (HNR15_001608, A0A853DKG0)

Pathway: proteasomal Pup-dependent pathway (protein degradation) in Allobranchiibius huperziae.
